A KEGG organism pathway
Organism: Frieseomelitta varia (Eukaryotes > Animals > Insects > Hymenoptera)
Projected from a reference pathway through KEGG orthologs, so not all of it need apply to this organism.

Interactions and regulation (reference wiring, genes placed by orthology)
* Key: -> activation, -| inhibition, => induced expression, =| repressed expression, --- binding, -+- dissociation, ..> indirect effect, -/- lost interaction, ... state change.
* 122529679 [BUFFY] -| Drp1
* 122529679 [BUFFY] -| 122533575 [APAF1] (indirect effect)
* 122533575 [APAF1] -> Dronc
* Dronc -> 122528568 [CASP7]/122532654 [CASP7]
* 122528568 [CASP7]/122532654 [CASP7] -| bic; 122538294 [LMNB]; eIF5; Parp1
* Eip74EF => 122528568 [CASP7]/122532654 [CASP7]
* br => Dronc; 122528568 [CASP7]/122532654 [CASP7]
* Eip93F => 122533575 [APAF1]; Dronc; 122528568 [CASP7]/122532654 [CASP7]
* 122536839 [EIF2AK3] -> crc
* Dredd -> 122528568 [CASP7]/122532654 [CASP7]
* Egfr -> Ras85D
* Ras85D -> Raf
* Raf -> rl
* Traf4 -> Ask1
* Ask1 -> bsk (indirect effect)
* bsk -> Jra; kay (phosphorylation)
* kay => 122534883 [DUSP10]
* 122534883 [DUSP10] -| bsk
* Jra => 122534883 [DUSP10]
* wgn -> 122538191 [TRAF6]
* 122538191 [TRAF6] -> the complex of Tab2 + 122532021 [MAP3K7]
* 122532021 [MAP3K7] -> 122527477 [MAP2K7] (phosphorylation)
* 122527477 [MAP2K7] -> bsk (phosphorylation)

Genes
* Dronc (122533047): caspase-6 isoform X1 [K20009; EC 3.4.22.-]
* Eip74EF (122531674): ecdysone-induced protein 74EF-like isoform X1 [K09428]
* br (122529861): broad-complex core protein isoforms 1/2/3/4/5-like isoform X1 [K02174]
* Eip93F (122537383): mushroom body large-type Kenyon cell-specific protein 1 isoform X1 [K20015]
* 122528568: caspase-1-like [K04397; EC 3.4.22.60]
* 122532654: caspase-like [K04397; EC 3.4.22.60]
* 122533575: apoptotic protease-activating factor 1-like isoform X1 [K02084]
* 122529679: uncharacterized protein LOC122529679 [K20017]
* Drp1 (122529413): dynamin-1-like protein [K17065; EC 3.6.5.5]
* Marf (122531745): transmembrane GTPase Marf isoform X1 [K06030; EC 3.6.5.-]
* CytC (122530358): cytochrome c [K08738]
* 122527681: cytochrome c-1-like [K08738]
* Tspo (122532960): translocator protein [K05770]
* AIF (122532103): apoptosis-inducing factor 1, mitochondrial isoform X1 [K04727; EC 1.-.-.-]
* Miro (122532560): mitochondrial Rho GTPase isoform X1 [K07870; EC 3.6.5.-]
* Bruce (122531787): baculoviral IAP repeat-containing protein 6 isoform X1 [K10586; EC 2.3.2.23]
* 122536839: eukaryotic translation initiation factor 2-alpha kinase-like [K08860; EC 2.7.11.1]
* crc (122536980): activating transcription factor of chaperone isoform X1 [K04374]
* HtrA2 (122531742): serine protease HTRA2, mitochondrial isoform X1 [K08669; EC 3.4.21.108]
* Dredd (122530438): caspase-8-like [K04398; EC 3.4.22.61]
* 122533772: caspase-3-like [K20008; EC 3.4.22.-]
* bic (122535157): transcription factor BTF3 homolog 4 [K01527]
* eIF5 (122527937): eukaryotic translation initiation factor 5 [K03262]
* 122538294: lamin Dm0-like isoform X1 [K07611]
* Parp1 (122535846): poly [ADP-ribose] polymerase [K24070; EC 2.4.2.30]
* Egfr (122536533): epidermal growth factor receptor [K04361; EC 2.7.10.1]
* Ras85D (122530011): ras-like protein 1 [K07827]
* Raf (122535591): raf homolog serine/threonine-protein kinase Raf [K04365; EC 2.7.11.1]
* rl (122535817): mitogen-activated protein kinase 1 [K04371; EC 2.7.11.24]
* hpo (122528219): serine/threonine-protein kinase 3 isoform X1 [K04412]
* 122537271: protein salvador homolog 1-like isoform X1 [K16686]
* wts (122528458): serine/threonine-protein kinase Warts [K08791; EC 2.7.11.1]
* Traf4 (122535791): TNF receptor-associated factor 4 isoform X1 [K09848]
* Ask1 (122532817): mitogen-activated protein kinase kinase kinase 15 isoform X1 [K04426; EC 2.7.11.25]
* wgn (122529874): tumor necrosis factor receptor superfamily member wengen [K16679]
* 122538191: TNF receptor-associated factor 6-like isoform X1 [K03175; EC 2.3.2.27]
* 122532021: mitogen-activated protein kinase kinase kinase 7-like isoform X1 [K04427; EC 2.7.11.25]
* Tab2 (122527808): TGF-beta-activated kinase 1 and MAP3K7-binding protein 3-like isoform X1 [K04404]
* 122527477: dual specificity mitogen-activated protein kinase kinase hemipterous-like [K04431; EC 2.7.12.2]
* bsk (122536808): stress-activated protein kinase JNK [K04440; EC 2.7.11.24]
* Jra (122536692): transcription factor AP-1 [K04448]
* kay (122539026): transcription factor kayak [K09031]
* 122534883: dual specificity protein phosphatase 10-like [K20216; EC 3.1.3.16, 3.1.3.48]
* tefu (122530600): serine-protein kinase ATM isoform X1 [K04728; EC 2.7.11.1]
* 122529446: serine/threonine-protein kinase atr [K06640; EC 2.7.11.1]

The pathway described above: Apoptosis - fly - Frieseomelitta varia
KEGG pathway fvi04214
Class: Cellular Processes > Cell growth and death
